Organism: Bordetella genomosp. 2. Proteins placed by automatic annotation (unreviewed entries).

Sub-pathway: XMP from IMP
Step 1 of 1: IMP dehydrogenase (EC 1.1.1.205). Genes: guaB (CAL24_08640, A0A261W2K5)
  IMP + NAD(+) + H2O = XMP + NADH + H(+) [RHEA:11708]

Pathway: XMP biosynthesis via de novo pathway (purine metabolism) in Bordetella genomosp. 2.
